A KEGG organism pathway
Organism: Corynebacterium deserti (Prokaryotes > Bacteria > Actinomycetota > Corynebacterium)
The steps and any description are KEGG's general ones. This genome's genes are matched to them by orthology.

Reactions:
* trans-3-Chloro-2-propene-1-ol => trans-3-Chloroallyl aldehyde. trans-3-Chloro-2-propene-1-ol + NAD+ <=> trans-3-Chloroallyl aldehyde + NADH + H+ (R05233, EC 1.1.1.1). Catalysed by alcohol dehydrogenase, propanol-preferring: adh (CDES_12580).
* cis-3-Chloro-2-propene-1-ol => cis-3-Chloroallyl aldehyde. cis-3-Chloro-2-propene-1-ol + NAD+ <=> cis-3-Chloroallyl aldehyde + NADH + H+ (R05234, EC 1.1.1.1). Catalysed by alcohol dehydrogenase, propanol-preferring: adh.

Name of this pathway: Chloroalkane and chloroalkene degradation - Corynebacterium deserti
KEGG pathway cdx00625
Class: Metabolism > Xenobiotics biodegradation and metabolism
